Organism: Roseivivax halotolerans. Proteins placed by automatic annotation (unreviewed entries).

Member: glycine hydroxymethyltransferase (EC 2.1.2.1); D-alanine 2-hydroxymethyltransferase (EC 2.1.2.7). Genes: glyA (SAMN05421853_102367, A0A1I5WIZ2)
  (6R)-5,10-methylene-5,6,7,8-tetrahydrofolate + glycine + H2O = (6S)-5,6,7,8-tetrahydrofolate + L-serine [RHEA:15481]
  (6R)-5,10-methylene-5,6,7,8-tetrahydrofolate + D-alanine + H2O = 2-methylserine + (6S)-5,6,7,8-tetrahydrofolate [RHEA:10064]
Member: methylenetetrahydrofolate reductase (NADH) (EC 1.5.1.54); methylenetetrahydrofolate reductase [NAD(P)H] (EC 1.5.1.20). Genes: SAMN05421853_104129 (A0A1I5XUJ7)
  (6S)-5-methyl-5,6,7,8-tetrahydrofolate + NAD(+) = (6R)-5,10-methylene-5,6,7,8-tetrahydrofolate + NADH + H(+) [RHEA:19821]
Member: formate--tetrahydrofolate ligase (EC 6.3.4.3). Genes: fhs (SAMN05421853_101529, A0A1I5VHX5)
  (6S)-5,6,7,8-tetrahydrofolate + formate + ATP = (6R)-10-formyltetrahydrofolate + ADP + phosphate [RHEA:20221]
Member: methenyltetrahydrofolate cyclohydrolase (EC 3.5.4.9); methylenetetrahydrofolate dehydrogenase (NADP(+)) (EC 1.5.1.5). Genes: folD (SAMN05421853_101528, A0A1I5VHR9)
  (6R)-5,10-methenyltetrahydrofolate + H2O = (6R)-10-formyltetrahydrofolate + H(+) [RHEA:23700]
  (6R)-5,10-methylene-5,6,7,8-tetrahydrofolate + NADP(+) = (6R)-5,10-methenyltetrahydrofolate + NADPH [RHEA:22812]

Pathway: tetrahydrofolate interconversion (one-carbon metabolism) in Roseivivax halotolerans.
